Lipoic acid metabolism - Paludihabitans sp. MB14-C6
KEGG pathway palm00785
Organism: Paludihabitans sp. MB14-C6 (Prokaryotes > Bacteria > Clostridia > Paludihabitans)
Genes are placed on KEGG's reference pathway by orthology. The organism may not use every step.
Class: Metabolism > Metabolism of cofactors and vitamins

Reactions
  Enzyme N6-(dihydrolipoyl)lysine <=> Enzyme N6-(lipoyl)lysine. Enzyme N6-(dihydrolipoyl)lysine + NAD+ <=> Enzyme N6-(lipoyl)lysine + NADH + H+ (R07618, EC 1.8.1.4). Catalysed by dihydrolipoyl dehydrogenase: lpdA (RBG61_12100).
  Dihydrolipoylprotein <=> Lipoylprotein. Dihydrolipoylprotein + NAD+ <=> Lipoylprotein + NADH + H+ (R03815, EC 1.8.1.4). Catalysed by dihydrolipoyl dehydrogenase: lpdA.
  (R)-Lipoate => Lipoyl-AMP. ATP + (R)-Lipoate <=> Diphosphate + Lipoyl-AMP (R07770, EC 6.3.1.20). Catalysed by lipoate---protein ligase: RBG61_12105.
  Octanoic acid => [Lipoyl-carrier protein E2]-N6-octanoyl-L-lysine. ATP + Octanoic acid + Lipoyl-carrier protein E2 <=> [Lipoyl-carrier protein E2]-N6-octanoyl-L-lysine + AMP + Diphosphate (R12429, EC 6.3.1.20). Catalysed by lipoate---protein ligase: RBG61_12105.
  (R)-Lipoate => Lipoylprotein. ATP + (R)-Lipoate + Glycine cleavage system H <=> Lipoylprotein + AMP + Diphosphate (R12433, EC 6.3.1.20). Catalysed by lipoate---protein ligase: RBG61_12105.
  Dihydrolipoate => Dihydrolipoyl-AMP. ATP + Dihydrolipoate <=> Dihydrolipoyl-AMP + Diphosphate (R12434). Catalysed by lipoate---protein ligase: RBG61_12105.
  (R)-Lipoate => Enzyme N6-(lipoyl)lysine. ATP + (R)-Lipoate + Lipoyl-carrier protein E2 <=> Enzyme N6-(lipoyl)lysine + AMP + Diphosphate (R12449, EC 6.3.1.20). Catalysed by lipoate---protein ligase: RBG61_12105.

Modules complete in this genome
  Pyruvate oxidation, pyruvate => acetyl-CoA (M00307)
